One subsystem of EMBL GEMs Provencibacterium massiliense Marseille P2780, a genome-scale metabolic model of Provencibacterium massiliense Marseille P2780: 14 reactions and 13 genes.
The model file names no subsystems; reactions are grouped by the subsystem or pathway that their identifiers have in BiGG, VMH, KEGG or MetaCyc, so a group may be only a fragment of its pathway.

reaction | equation | compartment | EC | gene rule | PMID
2-aceto-2-hydroxybutanoate synthase | 2-Oxobutanoate + H+ + Pyruvate => (S)-2-Aceto-2-hydroxybutanoate + CO2 | cytosol | 2.2.1.6 | (WP_079698155.1 and WP_079699151.1) or (WP_079698156.1 and WP_079699152.1) or (WP_079698810.1 and WP_079699151.1) or (WP_079699151.1 and WP_079699152.1) | -
Ketol-acid reductoisomerase (2-Acetolactate) | (S)-2-Aceto-2-hydroxybutanoate + H+ + NADPH <=> (R)-2,3-Dihydroxy-3-methylpentanoate + NADP+ | cytosol | 1.1.1.86 | WP_079698154.1 | -
Dihydroxy-acid dehydratase (2,3-dihydroxy-3-methylpentanoate) | (R)-2,3-Dihydroxy-3-methylpentanoate => (S)-3-Methyl-2-oxopentanoate + H2O | cytosol | 4.2.1.9 | WP_079698341.1 | -
Isoleucine transaminase | 2-Oxoglutarate + L-Isoleucine <=> (S)-3-Methyl-2-oxopentanoate + L-Glutamate | cytosol | 2.6.1.42 | WP_079700386.1 | -
Leucine transaminase | 2-Oxoglutarate + L-Leucine <=> 4-Methyl-2-oxopentanoate + L-Glutamate | cytosol | 2.6.1.67 | WP_079700386.1 | -
Valine transaminase | 2-Oxoglutarate + L-Valine <=> 3-Methyl-2-oxobutanoate + L-Glutamate | cytosol | 2.6.1.6 | WP_079700386.1 | -
2-isopropylmalate synthase | 3-Methyl-2-oxobutanoate + Acetyl-CoA + H2O => 3-Carboxy-3-hydroxy-4-methylpentanoate + CoA + H+ | cytosol | 2.3.3.13 | WP_079699186.1 or WP_079699761.1 | -
2-isopropylmalate hydratase | 2-Isopropylmaleate + H2O <=> 3-Carboxy-3-hydroxy-4-methylpentanoate | cytosol | 4.2.1.33 | WP_079698803.1 and WP_079700397.1 | -
Acetolactate synthase | H+ + 2 Pyruvate => (S)-2-Acetolactate + CO2 | cytosol | 2.2.1.6 | WP_079698156.1 or WP_079699151.1 or (WP_079698155.1 and WP_079699151.1) or (WP_079698810.1 and WP_079699151.1) | -
Ketol-acid reductoisomerase (2,3-dihydroxy-3-methylbutanoate) | (R)-2,3-Dihydroxy-3-methylbutanoate + NADP+ <=> (S)-2-Acetolactate + H+ + NADPH | cytosol | 1.1.1.86 | WP_079698154.1 | -
Dihydroxy-acid dehydratase (2,3-dihydroxy-3-methylbutanoate) | (R)-2,3-Dihydroxy-3-methylbutanoate => 3-Methyl-2-oxobutanoate + H2O | cytosol | 4.2.1.9 | WP_079698341.1 | -
3-isopropylmalate dehydrogenase | 3-Carboxy-2-hydroxy-4-methylpentanoate + NAD+ => 3-Carboxy-4-methyl-2-oxopentanoate + H+ + NADH | cytosol | 1.1.1.85 | WP_079699330.1 | -
2-Oxo-4-methyl-3-carboxypentanoate decarboxylation | 3-Carboxy-4-methyl-2-oxopentanoate + H+ => 4-Methyl-2-oxopentanoate + CO2 | cytosol | 1.1.1.85 | WP_079699330.1 (can also be spontaneous) | -
3-isopropylmalate dehydratase | 3-Carboxy-2-hydroxy-4-methylpentanoate <=> 2-Isopropylmaleate + H2O | cytosol | 4.2.1.33 | WP_079698803.1 and WP_079700397.1 | -

Subsystem: Valine, leucine, and isoleucine metabolism